L-cysteine biosynthesis in Polaribacter atrinae

Class: Amino-acid biosynthesis. Proteins placed by automatic annotation (unreviewed entries).

Sub-pathway: L-cysteine from L-serine
Step 2 of 2: cysteine synthase (EC 2.5.1.47). Genes: cysM (LPB303_11495, A0A176TAC7)
  O-acetyl-L-serine + hydrogen sulfide = L-cysteine + acetate [RHEA:14829]
